One subsystem of AGORA2 Lachnobacterium bovis AE2004, a genome-scale metabolic model of Lachnobacterium bovis AE2004, version 2.01: 15 reactions and 18 genes.
Reactions are grouped by the subsystem they have in other AGORA2 strains.

1. Meso-diaminopimelate D-dehydrogenase, EC 1.4.1.16
   meso-2,6-Diaminoheptanedioate + Water + Nicotinamide adenine dinucleotide phosphate <-> proton + L-2-Amino-6-oxopimelate + Nicotinamide adenine dinucleotide phosphate - reduced + Ammonium  (cytoplasm)
   Genes: Lachnobacterium_bovis_AE2004__.RAST.CDS.2218

2. dihydrofolate synthase, EC 6.3.2.12
   ATP + Dihydropteroate + L-glutamate -> ADP + 7,8-Dihydrofolate + proton + hydrogenphosphate  (cytoplasm)
   Genes: Lachnobacterium_bovis_AE2004__.RAST.CDS.771 and Lachnobacterium_bovis_AE2004__.RAST.CDS.771

3. dihydrofolate reductase, EC 1.5.1.3
   7,8-Dihydrofolate + Nicotinamide adenine dinucleotide phosphate <-> Folate + Nicotinamide adenine dinucleotide phosphate - reduced  (cytoplasm)
   Genes: Lachnobacterium_bovis_AE2004__.RAST.CDS.1567

4. Dihydrofolate Reductase, EC 1.5.1.3
   7,8-Dihydrofolate + proton + Nicotinamide adenine dinucleotide phosphate - reduced <-> Nicotinamide adenine dinucleotide phosphate + 5,6,7,8-Tetrahydrofolate  (cytoplasm)
   Genes: Lachnobacterium_bovis_AE2004__.RAST.CDS.1567

5. TetrahydrofolateL-glutamate gamma-ligase (ADP-forming), EC 6.3.2.17
   ATP + L-glutamate + 5,6,7,8-Tetrahydrofolate -> ADP + proton + hydrogenphosphate + Tetrahydrofolyl-[Glu](2)  (cytoplasm)
   Genes: Lachnobacterium_bovis_AE2004__.RAST.CDS.771 and Lachnobacterium_bovis_AE2004__.RAST.CDS.771

6. Formate-Tetrahydrofolate Ligase, EC 6.3.2.17
   ATP + Formate + 5,6,7,8-Tetrahydrofolate -> 10-Formyltetrahydrofolate + ADP + hydrogenphosphate  (cytoplasm)
   Genes: Lachnobacterium_bovis_AE2004__.RAST.CDS.156 or Lachnobacterium_bovis_AE2004__.RAST.CDS.163 or Lachnobacterium_bovis_AE2004__.RAST.CDS.153 or Lachnobacterium_bovis_AE2004__.RAST.CDS.162 or Lachnobacterium_bovis_AE2004__.RAST.CDS.2327 or Lachnobacterium_bovis_AE2004__.RAST.CDS.1237 or Lachnobacterium_bovis_AE2004__.RAST.CDS.155 or Lachnobacterium_bovis_AE2004__.RAST.CDS.154

7. Folylpolyglutamate Synthetase (10Fthf), EC 6.3.2.17
   10-Formyltetrahydrofolate + ATP + 4 L-glutamate -> 10-formyltetrahydrofolate-[Glu](5) + ADP + 3 Water + proton + hydrogenphosphate  (cytoplasm)
   Genes: Lachnobacterium_bovis_AE2004__.RAST.CDS.771 and Lachnobacterium_bovis_AE2004__.RAST.CDS.771

8. Methenyltetrahydrofolate Cyclohydrolase, EC 3.5.4.9
   Water + 5,10-Methenyltetrahydrofolate <-> 10-Formyltetrahydrofolate + proton  (cytoplasm)
   Genes: Lachnobacterium_bovis_AE2004__.RAST.CDS.162 or Lachnobacterium_bovis_AE2004__.RAST.CDS.154 or Lachnobacterium_bovis_AE2004__.RAST.CDS.155 or Lachnobacterium_bovis_AE2004__.RAST.CDS.1237 or Lachnobacterium_bovis_AE2004__.RAST.CDS.2327 or Lachnobacterium_bovis_AE2004__.RAST.CDS.163 or Lachnobacterium_bovis_AE2004__.RAST.CDS.156 or Lachnobacterium_bovis_AE2004__.RAST.CDS.153 or ((Lachnobacterium_bovis_AE2004__.RAST.CDS.157 or Lachnobacterium_bovis_AE2004__.RAST.CDS.161 or Lachnobacterium_bovis_AE2004__.RAST.CDS.2326 or Lachnobacterium_bovis_AE2004__.RAST.CDS.160) and (Lachnobacterium_bovis_AE2004__.RAST.CDS.157 or Lachnobacterium_bovis_AE2004__.RAST.CDS.160 or Lachnobacterium_bovis_AE2004__.RAST.CDS.2326 or Lachnobacterium_bovis_AE2004__.RAST.CDS.161))

9. 5-Formethyltetrahydrofolate Cyclo-Ligase, EC 6.3.3.2
   5-formyltetrahydrofolate(2-) + ATP -> ADP + 5,10-Methenyltetrahydrofolate + hydrogenphosphate  (cytoplasm)
   Genes: Lachnobacterium_bovis_AE2004__.RAST.CDS.2140

10. Methylenetetrahydrofolate Dehydrogenase (NADP), EC 1.5.1.5
   5,10-Methylenetetrahydrofolate + Nicotinamide adenine dinucleotide phosphate <-> 5,10-Methenyltetrahydrofolate + Nicotinamide adenine dinucleotide phosphate - reduced  (cytoplasm)
   Genes: (Lachnobacterium_bovis_AE2004__.RAST.CDS.157 or Lachnobacterium_bovis_AE2004__.RAST.CDS.2326 or Lachnobacterium_bovis_AE2004__.RAST.CDS.160 or Lachnobacterium_bovis_AE2004__.RAST.CDS.161) and (Lachnobacterium_bovis_AE2004__.RAST.CDS.157 or Lachnobacterium_bovis_AE2004__.RAST.CDS.161 or Lachnobacterium_bovis_AE2004__.RAST.CDS.2326 or Lachnobacterium_bovis_AE2004__.RAST.CDS.160)

11. methylenetetrahydrofolate reductase NADPH2, EC 1.5.1.20
   5-Methyltetrahydrofolate + Nicotinamide adenine dinucleotide phosphate <-> 2 proton + 5,10-Methylenetetrahydrofolate + Nicotinamide adenine dinucleotide phosphate - reduced  (cytoplasm)
   Genes: Lachnobacterium_bovis_AE2004__.RAST.CDS.359

12. GTP 7, 8-8, 9-Dihydrolase, EC 3.5.4.16
   GTP + Water -> Formamidopyrimidine nucleoside triphosphate  (cytoplasm)
   Genes: Lachnobacterium_bovis_AE2004__.RAST.CDS.1814

13. Formamidopyrimidine Nucleoside Triphosphate 7, 8-8, 9-Dihydrolase, EC 3.5.4.16
   Formamidopyrimidine nucleoside triphosphate + Water -> 2,5-Diaminopyrimidine nucleoside triphosphate + Formate + proton  (cytoplasm)
   Genes: Lachnobacterium_bovis_AE2004__.RAST.CDS.1814

14. GTP 7, 8-8, 9-Dihydrolase, EC 3.5.4.16
   2,5-Diaminopyrimidine nucleoside triphosphate -> 2,5-Diamino-6-(5-triphosphoryl-3,4-trihydroxy-2-oxopentyl)- amino-4-oxopyrimidine  (cytoplasm)
   Genes: Lachnobacterium_bovis_AE2004__.RAST.CDS.1814

15. 2-Amino-4-Hydroxy-6- (Erythro-1, 2, 3-Trihydroxypropyl) Dihydropteridine Triphosphate 7, 8-8, 9-Dihydrolase, EC 3.5.4.16
   7,8-dihydroneopterin 3-triphosphate(4-) + Water -> 2,5-Diamino-6-(5-triphosphoryl-3,4-trihydroxy-2-oxopentyl)- amino-4-oxopyrimidine  (cytoplasm)
   Genes: Lachnobacterium_bovis_AE2004__.RAST.CDS.1814

Genes: Lachnobacterium_bovis_AE2004__.RAST.CDS.2218, Lachnobacterium_bovis_AE2004__.RAST.CDS.1567, Lachnobacterium_bovis_AE2004__.RAST.CDS.771, Lachnobacterium_bovis_AE2004__.RAST.CDS.2140, Lachnobacterium_bovis_AE2004__.RAST.CDS.156, Lachnobacterium_bovis_AE2004__.RAST.CDS.163, Lachnobacterium_bovis_AE2004__.RAST.CDS.153, Lachnobacterium_bovis_AE2004__.RAST.CDS.162, Lachnobacterium_bovis_AE2004__.RAST.CDS.2327, Lachnobacterium_bovis_AE2004__.RAST.CDS.1237, Lachnobacterium_bovis_AE2004__.RAST.CDS.155, Lachnobacterium_bovis_AE2004__.RAST.CDS.154, Lachnobacterium_bovis_AE2004__.RAST.CDS.359, Lachnobacterium_bovis_AE2004__.RAST.CDS.157, Lachnobacterium_bovis_AE2004__.RAST.CDS.161, Lachnobacterium_bovis_AE2004__.RAST.CDS.2326, Lachnobacterium_bovis_AE2004__.RAST.CDS.160, Lachnobacterium_bovis_AE2004__.RAST.CDS.1814

Subsystem: Folate metabolism